Protein biosynthesis > aminoacyl-tRNA synthetase activities > arginine-tRNA ligase
Zea mays, MapMan bin assignment (MapMan store resource 537)

Identifier: 17.2.2
Parent bin: Protein biosynthesis > aminoacyl-tRNA synthetase activities

Genes assigned to this bin (2):
- LOC100281742 (arginyl-tRNA synthetase)
- LOC100273441 (arginyl-tRNA synthetase)
